MapMan bin: Vesicle trafficking > post-Golgi trafficking > vesicle tethering > RAB-GTPase activities > H-class RAB GTPase
Species: Magnolia biondii
Database: MapMan bin assignment (PLAZA 5.0)
Identifier: 22.3.4.1.8
Parent bin: Vesicle trafficking > post-Golgi trafficking > vesicle tethering > RAB-GTPase activities

Genes assigned to this bin (3):
- MBI02_g08717_MAGBIO
- MBI02_g25460_MAGBIO
- MBI05_g19350_MAGBIO
